Organism: Rhodotorula graminis WP1. Proteins placed by automatic annotation (unreviewed entries).

Member: UDP-N-acetylglucosamine--dolichyl-phosphate N-acetylglucosaminephosphotransferase (EC 2.7.8.15). Genes: RHOBADRAFT_17417 (A0A0P9IUE3)
  a di-trans,poly-cis-dolichyl phosphate + UDP-N-acetyl-alpha-D-glucosamine = an N-acetyl-alpha-D-glucosaminyl-diphospho-di-trans,poly-cis-dolichol + UMP [RHEA:13289]
Member: dolichyl-phosphate-mannose--protein mannosyltransferase (EC 2.4.1.109). Genes: RHOBADRAFT_15633 (A0A194S1L4), RHOBADRAFT_41947 (A0A194S8D7)
  a di-trans,poly-cis-dolichyl beta-D-mannosyl phosphate + L-seryl-[protein] = 3-O-(alpha-D-mannosyl)-L-seryl-[protein] + a di-trans,poly-cis-dolichyl phosphate + H(+) [RHEA:17377]
  a di-trans,poly-cis-dolichyl beta-D-mannosyl phosphate + L-threonyl-[protein] = 3-O-(alpha-D-mannosyl)-L-threonyl-[protein] + a di-trans,poly-cis-dolichyl phosphate + H(+) [RHEA:53396]
Member: dolichyl-phosphate beta-D-mannosyltransferase (EC 2.4.1.83). Genes: RHOBADRAFT_51681 (A0A194SB99)
  a di-trans,poly-cis-dolichyl phosphate + GDP-alpha-D-mannose = a di-trans,poly-cis-dolichyl beta-D-mannosyl phosphate + GDP [RHEA:21184]
Member: dolichyl-diphosphooligosaccharide--protein glycotransferase (EC 2.4.99.18). Genes: RHOBADRAFT_36093 (A0A194S3D5)
  a di-trans,poly-cis-dolichyl diphosphooligosaccharide + L-asparaginyl-[protein] = N(4)-(oligosaccharide-(1->4)-N-acetyl-beta-D-glucosaminyl-(1->4)-N-acetyl-beta-D-glucosaminyl)-L-asparaginyl-[protein] + a di-trans,poly-cis-dolichyl diphosphate + H(+) [RHEA:22980]
Member: GDP-Man:Man2GlcNAc2-PP-dolichol alpha-1,6-mannosyltransferase (EC 2.4.1.257); GDP-Man:Man1GlcNAc2-PP-dolichol alpha-1,3-mannosyltransferase (EC 2.4.1.132). Genes: RHOBADRAFT_25871 (A0A194S5B6)
  an alpha-D-Man-(1->3)-beta-D-Man-(1->4)-beta-D-GlcNAc-(1->4)-alpha-D-GlcNAc-diphospho-di-trans,poly-cis-dolichol + GDP-alpha-D-mannose = an alpha-D-Man-(1->3)-[alpha-D-Man-(1->6)]-beta-D-Man-(1->4)-beta-D-GlcNAc-(1->4)-alpha-D-GlcNAc-diphospho-di-trans,poly-cis-dolichol + GDP + H(+) [RHEA:29519]
  a beta-D-Man-(1->4)-beta-D-GlcNAc-(1->4)-alpha-D-GlcNAc-diphospho-di-trans,poly-cis-dolichol + GDP-alpha-D-mannose = an alpha-D-Man-(1->3)-beta-D-Man-(1->4)-beta-D-GlcNAc-(1->4)-alpha-D-GlcNAc-diphospho-di-trans,poly-cis-dolichol + GDP + H(+) [RHEA:29515]
Member: GDP-Man:Man3GlcNAc2-PP-dolichol alpha-1,2-mannosyltransferase (EC 2.4.1.131). Genes: RHOBADRAFT_50311 (A0A0P9EGR1)
  an alpha-D-Man-(1->3)-[alpha-D-Man-(1->6)]-beta-D-Man-(1->4)-beta-D-GlcNAc-(1->4)-alpha-D-GlcNAc-diphospho-di-trans,poly-cis-dolichol + 2 GDP-alpha-D-mannose = an alpha-D-Man-(1->2)-alpha-D-Man-(1->2)-alpha-D-Man-(1->3)-[alpha-D-Man-(1->6)]-beta-D-Man-(1->4)-beta-D-GlcNAc-(1->4)-alpha-D-GlcNAc-diphospho-di-trans,poly-cis-dolichol + 2 GDP + 2 H(+) [RHEA:29523]
Member: dolichyl-P-Man:Man5GlcNAc2-PP-dolichol alpha-1,3-mannosyltransferase (EC 2.4.1.258). Genes: RHOBADRAFT_55555 (A0A0P9GZN4)
  an alpha-D-Man-(1->2)-alpha-D-Man-(1->2)-alpha-D-Man-(1->3)-[alpha-D-Man-(1->6)]-beta-D-Man-(1->4)-beta-D-GlcNAc-(1->4)-alpha-D-GlcNAc-diphospho-di-trans,poly-cis-dolichol + a di-trans,poly-cis-dolichyl beta-D-mannosyl phosphate = an alpha-D-Man-(1->2)-alpha-D-Man-(1->2)-alpha-D-Man-(1->3)-[alpha-D-Man-(1->3)-alpha-D-Man-(1->6)]-beta-D-Man-(1->4)-beta-D-GlcNAc-(1->4)-alpha-D-GlcNAc-diphospho-di-trans,poly-cis-dolichol + a di-trans,poly-cis-dolichyl phosphate + H(+) [RHEA:29527]
Member: dolichyl-P-Man:Man7GlcNAc2-PP-dolichol alpha-1,6-mannosyltransferase (EC 2.4.1.260). Genes: RHOBADRAFT_55376 (A0A0P9FBY6)
  an alpha-D-Man-(1->2)-alpha-D-Man-(1->2)-alpha-D-Man-(1->3)-[alpha-D-Man-(1->2)-alpha-D-Man-(1->3)-alpha-D-Man-(1->6)]-beta-D-Man-(1->4)-beta-D-GlcNAc-(1->4)-alpha-D-GlcNAc-diphospho-di-trans,poly-cis-dolichol + a di-trans,poly-cis-dolichyl beta-D-mannosyl phosphate = an alpha-D-Man-(1->2)-alpha-D-Man-(1->2)-alpha-D-Man-(1->3)-[alpha-D-Man-(1->2)-alpha-D-Man-(1->3)-[alpha-D-Man-(1->6)]-alpha-D-Man-(1->6)]-beta-D-Man-(1->4)-beta-D-GlcNAc-(1->4)-alpha-D-GlcNAc-diphospho-di-trans,poly-cis-dolichol + a di-trans,poly-cis-dolichyl phosphate + H(+) [RHEA:29535]
Member: dolichyl-P-Glc:Glc1Man9GlcNAc2-PP-dolichol alpha-1,3-glucosyltransferase (EC 2.4.1.265). Genes: RHOBADRAFT_53906 (A0A194S3B5)
  an alpha-D-Glc-(1->3)-alpha-D-Man-(1->2)-alpha-D-Man-(1->2)-alpha-D-Man-(1->3)-[alpha-D-Man-(1->2)-alpha-D-Man-(1->3)-[alpha-D-Man-(1->2)-alpha-D-Man-(1->6)]-alpha-D-Man-(1->6)]-beta-D-Man-(1->4)-beta-D-GlcNAc-(1->4)-alpha-D-GlcNAc-diphospho-di-trans,poly-cis-dolichol + a di-trans,poly-cis-dolichyl beta-D-glucosyl phosphate = an alpha-D-Glc-(1->3)-alpha-D-Glc-(1->3)-alpha-D-Man-(1->2)-alpha-D-Man-(1->2)-alpha-D-Man-(1->3)-[alpha-D-Man-(1->2)-alpha-D-Man-(1->3)-[alpha-D-Man-(1->2)-alpha-D-Man-(1->6)]-alpha-D-Man-(1->6)]-beta-D-Man-(1->4)-beta-D-GlcNAc-(1->4)-alpha-D-GlcNAc-diphospho-di-trans,poly-cis-dolichol + a di-trans,poly-cis-dolichyl phosphate + H(+) [RHEA:31307]
Member: ditrans,polycis-polyprenyl diphosphate synthase [(2E,6E)-farnesyl diphosphate specific] (EC 2.5.1.87). Genes: RHOBADRAFT_54632 (A0A0P9GKV7)
  n isopentenyl diphosphate + (2E,6E)-farnesyl diphosphate = a di-trans,poly-cis-polyprenyl diphosphate + n diphosphate [RHEA:53008]
Member: dolichyl-phosphate-mannose--protein mannosyltransferase (EC 2.4.1.109). Genes: RHOBADRAFT_36119 (A0A194S3F4)
  a di-trans,poly-cis-dolichyl beta-D-mannosyl phosphate + L-threonyl-[protein] = 3-O-(alpha-D-mannosyl)-L-threonyl-[protein] + a di-trans,poly-cis-dolichyl phosphate + H(+) [RHEA:53396]
  a di-trans,poly-cis-dolichyl beta-D-mannosyl phosphate + L-seryl-[protein] = 3-O-(alpha-D-mannosyl)-L-seryl-[protein] + a di-trans,poly-cis-dolichyl phosphate + H(+) [RHEA:17377]
Other members. Genes: RHOBADRAFT_46636 (A0A0P9ELI2), RHOBADRAFT_54438 (A0A0P9ENX9), RHOBADRAFT_38487 (A0A0P9GJT1), RHOBADRAFT_56250 (A0A0P9GWR3), RHOBADRAFT_53538 (A0A194S4B3), RHOBADRAFT_52829 (A0A194S5I8), RHOBADRAFT_44397 (A0A194S626), RHOBADRAFT_52324 (A0A194S6X5)

Pathway: protein glycosylation (protein modification) in Rhodotorula graminis WP1.
